A KEGG organism pathway
Organism: Prevotella dentalis (Prokaryotes > Bacteria > Bacteroidota > Prevotella)
Projected from a reference pathway through KEGG orthologs, so not all of it need apply to this organism.

## Reaction sequence 1
Step 1: Acetyl-CoA <=> Acetyl phosphate. Acetyl-CoA + Orthophosphate <=> CoA + Acetyl phosphate (R00230, EC 2.3.1.8). Catalysed by phosphate acetyltransferase: Prede_0133.
Step 2: Acetyl phosphate <=> Acetate. ATP + Acetate <=> ADP + Acetyl phosphate (R00315, EC 2.7.2.1). Catalysed by acetate kinase: Prede_0134.

## Reaction sequence 2 (genes listed for only part of it)
Step 1: Acetyl-CoA => Pyruvate. 2 Reduced ferredoxin + Acetyl-CoA + CO2 + 2 H+ <=> 2 Oxidized ferredoxin + Pyruvate + CoA (R01196, EC 1.2.7.1, 1.2.7.11). Catalysed by 2-oxoglutarate/2-oxoacid ferredoxin oxidoreductase subunit alpha: Prede_1278; 2-oxoglutarate/2-oxoacid ferredoxin oxidoreductase subunit beta: Prede_1279; pyruvate-ferredoxin/flavodoxin oxidoreductase: Prede_0807. Alternatively: Pyruvate + CoA + Oxidized flavodoxin <=> Acetyl-CoA + CO2 + Reduced flavodoxin (R10866, EC 1.2.8.1). Catalysed by pyruvate-ferredoxin/flavodoxin oxidoreductase: Prede_0807.
Step 2: Pyruvate => Phosphoenolpyruvate. ATP + Pyruvate + Orthophosphate <=> AMP + Phosphoenolpyruvate + Diphosphate (R00206, EC 2.7.9.1). Catalysed by pyruvate, orthophosphate dikinase: Prede_0485.
Step 3: Phosphoenolpyruvate => Oxaloacetate. Reaction R00345. No gene is listed for this step.
* Alternative to steps 2-3: Pyruvate => Oxaloacetate. ATP + Pyruvate + HCO3- <=> ADP + Orthophosphate + Oxaloacetate (R00344, EC 6.4.1.1). Catalysed by pyruvate carboxylase subunit B: Prede_1608.
Step 4: Oxaloacetate => (S)-Malate. (S)-Malate + NAD+ <=> Oxaloacetate + NADH + H+ (R00342, EC 1.1.1.37). Catalysed by malate dehydrogenase: Prede_0197.
Step 5: (S)-Malate <=> Fumarate. (S)-Malate <=> Fumarate + H2O (R01082, EC 4.2.1.2). Catalysed by fumarate hydratase, class I: Prede_1530.
Step 6: Fumarate <=> Succinate. Quinone + Succinate <=> Hydroquinone + Fumarate (R02164, EC 1.3.5.1). Catalysed by succinate dehydrogenase flavoprotein subunit: Prede_1464; succinate dehydrogenase iron-sulfur subunit: Prede_1465; succinate dehydrogenase cytochrome b subunit: Prede_1463.
Step 7: Succinate => Succinyl-CoA. Reaction R00405. No gene is listed for this step.
Step 8: Succinyl-CoA => 2-Oxoglutarate. 2 Reduced ferredoxin + Succinyl-CoA + CO2 + 2 H+ <=> 2 Oxidized ferredoxin + 2-Oxoglutarate + CoA (R01197, EC 1.2.7.11, 1.2.7.3). Catalysed by 2-oxoglutarate/2-oxoacid ferredoxin oxidoreductase subunit alpha: Prede_1278; 2-oxoglutarate/2-oxoacid ferredoxin oxidoreductase subunit beta: Prede_1279.
Step 9: 2-Oxoglutarate => Isocitrate. Isocitrate + NADP+ <=> 2-Oxoglutarate + CO2 + NADPH + H+ (R00267, EC 1.1.1.42). Catalysed by isocitrate dehydrogenase: Prede_1103.
Step 10: Isocitrate => cis-Aconitate. Isocitrate <=> cis-Aconitate + H2O (R01900, EC 4.2.1.3). Catalysed by aconitate hydratase: Prede_2249.
Step 11: cis-Aconitate => Citrate. Citrate <=> cis-Aconitate + H2O (R01325, EC 4.2.1.3). Catalysed by aconitate hydratase: Prede_2249.
Step 12: Citrate => (3S)-Citryl-CoA. Reaction R01322. No gene is listed for this step.
Step 13: (3S)-Citryl-CoA => Oxaloacetate + Acetyl-CoA. Reaction R00354. No gene is listed for this step.

## Further reactions
* Formate + Tetrahydrofolate => 10-Formyltetrahydrofolate. Tetrahydrofolate + Formate + ATP <=> ADP + Orthophosphate + 10-Formyltetrahydrofolate (R00943, EC 6.3.4.3). Catalysed by formate--tetrahydrofolate ligase: Prede_0959.
* 10-Formyltetrahydrofolate => 5,10-Methenyltetrahydrofolate. 5,10-Methenyltetrahydrofolate + H2O <=> 10-Formyltetrahydrofolate + H+ (R01655, EC 3.5.4.9). Catalysed by methylenetetrahydrofolate dehydrogenase (NADP+) / methenyltetrahydrofolate cyclohydrolase: Prede_0820.
* 5,10-Methenyltetrahydrofolate => 5,10-Methylenetetrahydrofolate. 5,10-Methylenetetrahydrofolate + NADP+ <=> 5,10-Methenyltetrahydrofolate + NADPH (R01220, EC 1.5.1.5). Catalysed by methylenetetrahydrofolate dehydrogenase (NADP+) / methenyltetrahydrofolate cyclohydrolase: Prede_0820.
* 5,10-Methylenetetrahydrofolate => 5-Methyltetrahydrofolate. 5-Methyltetrahydrofolate + NAD+ <=> 5,10-Methylenetetrahydrofolate + NADH + H+ (R07168, EC 1.5.1.54). Catalysed by methylenetetrahydrofolate reductase (NADH): Prede_0311.
* Acetate => Acetyl-CoA. ATP + Acetate + CoA <=> AMP + Diphosphate + Acetyl-CoA (R00235, EC 6.2.1.1). Catalysed by acetyl-CoA synthetase: Prede_0152.

The pathway described above: Carbon fixation pathways in prokaryotes - Prevotella dentalis
KEGG pathway pdt00720
Class: Metabolism > Energy metabolism

Carbon fixation is an important pathway for autotrophs living in various environments. Plants and cyanobacteria fix CO2 as organic compounds using solar energy mainly by the reductive pentose phosphate cycle (also called Calvin cycle, Calvin-Benson cycle, or Calvin-Benson-Bassham cycle). There are, at least, five additional carbon fixation pathways known to exist in autotrophic bacteria and archaea, which differ in reducing compounds, energy source, and oxygen sensitivity of enzymes. (i) The reductive citric acid cycle (Arnon-Buchanan cycle) is found in microaerophiles and anaerobes, such as green sulfur bacteria. In one complete turn of this cycle, four molecules of CO2 are fixed by the enzymes that are sensitive to oxygen, resulting in the production of one molecule of oxaloacetate, which is itself an intermediate of the cycle. (ii) The reductive acetyl-CoA pathway (Wood-Ljungdahl pathway) is found in strictly anaerobic bacteria and archaea (Proteobacteria, Planctomycetes, Spirochaetes, and Euryarchaeota), some of which are methane-forming. A bifunctional enzyme, carbon monoxide dehydrogenase/acetyl-CoA synthase, catalyzes the reactions from CO2 to CO and from CO2 to a methyl group, and then to generate acetyl-CoA. (iii) The 3-hydroxypropionate bicycle is found in some green non-sulphur bacteria of the family Chloroflexaceae. In one complete turn of this bicycle, three molecules of bicarbonate are converted into one molecule of pyruvate. In addition, this bicycle provides the secondary benefit of useful intermediates for biosynthesis: acetyl-CoA, glyoxylate, and succinyl-CoA. (iv) The hydroxypropionate-hydroxybutyrate cycle is found in aerobic Crenarchaeota, Acidianus, Metallosphaera, and Sulfolobales. Some of the intermediates and the carboxylation reactions are the same as in the 3-hydroxypropionate bicycle. One complete turn of this cycle generates two molecules of acetyl-CoA, one of which is reutilized in the the cycle and the other is removed for cell material biosynthesis. (v) The dicarboxylate-hydroxybutyrate cycle was named after its intermediates: succinate (a kind of dicarboxylate) and hydroxybutyrate. This cycle has been found only in Ignicoccus hospitals, a strictly anaerobic hyperthermophilic archaea. Recent genome study suggests that this cycle may exist in Desulfurococcales (to which Ignicoccus belongs) and Thermoproteales (a taxon close to the origin of archaea). The first half of the cycle, from acetyl-CoA to succinate-CoA, corresponds to the reductive citric acid cycle and the latter half of the cycle, from succinate-CoA to two molecules of acetyl-CoA, corresponds to the hydroxypropionate-hydroxybutyrate cycle.

## Modules complete in this genome
* Phosphate acetyltransferase-acetate kinase pathway, acetyl-CoA => acetate (M00579)
